Peinf101Scf05677g00004 targets
Petunia inflata, PlantRegMap

Method: promoter scan with the factor's binding motif, no further support

Genes with the motif in their promoter (943):
Peinf101Ctg13386746g00001, Peinf101Ctg13406028g00003, Peinf101Ctg13424788g00003, Peinf101Ctg13483426g00002, Peinf101Ctg13522758t00001, Peinf101Ctg13586908g00001, Peinf101Ctg13604322g00004, Peinf101Ctg13701137g00002, Peinf101Ctg13765786g00004, Peinf101Ctg13786446g00004, Peinf101Ctg13787702g00003, Peinf101Ctg13788260g00004, Peinf101Ctg13820851g00009, Peinf101Scf00001g00006, Peinf101Scf00001g21028, Peinf101Scf00001g22015, Peinf101Scf00001g25028, Peinf101Scf00001g28003, Peinf101Scf00007g07009, Peinf101Scf00014g01005, Peinf101Scf00015g09023, Peinf101Scf00015t08002, Peinf101Scf00019g05005, Peinf101Scf00019g08032, Peinf101Scf00019g17030,
Peinf101Scf00019g18020, Peinf101Scf00019g21001, Peinf101Scf00019g21029, Peinf101Scf00022g04038, Peinf101Scf00034g04020, Peinf101Scf00035g10008, Peinf101Scf00035t07001, Peinf101Scf00037g01014, Peinf101Scf00037g06010, Peinf101Scf00039g26011, Peinf101Scf00039t04001, Peinf101Scf00041g01002, Peinf101Scf00044g13015, Peinf101Scf00046g07002, Peinf101Scf00047g02019, Peinf101Scf00047g03004, Peinf101Scf00049g01008, Peinf101Scf00049g04017, Peinf101Scf00049g07033, Peinf101Scf00049g08022, Peinf101Scf00049g10024, Peinf101Scf00049g16041, Peinf101Scf00050g06016, Peinf101Scf00050g08017, Peinf101Scf00052g02009,
Peinf101Scf00055g02029, Peinf101Scf00055g02030, Peinf101Scf00055g05019, Peinf101Scf00055g18016, Peinf101Scf00056g10013, Peinf101Scf00056g12015, Peinf101Scf00060g09018, Peinf101Scf00061g03023, Peinf101Scf00061g04014, Peinf101Scf00061g07020, Peinf101Scf00061g07049, Peinf101Scf00065g04004, Peinf101Scf00066g02058, Peinf101Scf00067g10009, Peinf101Scf00070g08013, Peinf101Scf00071g09026, Peinf101Scf00071g10003, Peinf101Scf00076g19011, Peinf101Scf00077g00018, Peinf101Scf00078g03001, Peinf101Scf00078g06031, Peinf101Scf00082g00011, Peinf101Scf00082g10014, Peinf101Scf00084g04014, Peinf101Scf00085g03003,
Peinf101Scf00085g08009, Peinf101Scf00085g26003, Peinf101Scf00086g01009, Peinf101Scf00087g01005, Peinf101Scf00091g05022, Peinf101Scf00091g16012, Peinf101Scf00091g28022, Peinf101Scf00094g06014, Peinf101Scf00094g09007, Peinf101Scf00099g02018, Peinf101Scf00100g32006, Peinf101Scf00101g05047, Peinf101Scf00107t02001, Peinf101Scf00113g03002, Peinf101Scf00116g01012, Peinf101Scf00116g10020, Peinf101Scf00118g01013, Peinf101Scf00118g04001, Peinf101Scf00118g07001, Peinf101Scf00118g11005, Peinf101Scf00120g04018, Peinf101Scf00120g07009, Peinf101Scf00120g11020, Peinf101Scf00120g13001, Peinf101Scf00122g06037,
Peinf101Scf00123g07015, Peinf101Scf00125g06039, Peinf101Scf00125g11015, Peinf101Scf00125t12001, Peinf101Scf00129g01017, Peinf101Scf00129g01018, Peinf101Scf00129g04011, Peinf101Scf00131t11001, Peinf101Scf00132g04008, Peinf101Scf00132g15007, Peinf101Scf00133g05012, Peinf101Scf00140g14006, Peinf101Scf00140g24018, Peinf101Scf00141g05010, Peinf101Scf00142g05001, Peinf101Scf00144g03026, Peinf101Scf00145g17017, Peinf101Scf00146g01049, Peinf101Scf00146g06039, Peinf101Scf00148g06013, Peinf101Scf00149g05034, Peinf101Scf00149g05036, Peinf101Scf00150g04013, Peinf101Scf00150g05019, Peinf101Scf00151g12017,
Peinf101Scf00151t16001, Peinf101Scf00152g14020, Peinf101Scf00159g08022, Peinf101Scf00160g02002, Peinf101Scf00167g10004, Peinf101Scf00168g14002, Peinf101Scf00174g06010, Peinf101Scf00175g02021, Peinf101Scf00175g02024, Peinf101Scf00175g14005, Peinf101Scf00176g06018, Peinf101Scf00178g01013, Peinf101Scf00178g11018, Peinf101Scf00181g04009, Peinf101Scf00181g08022, Peinf101Scf00181g16026, Peinf101Scf00184t02001, Peinf101Scf00185g06026, Peinf101Scf00185g06030, Peinf101Scf00185t03001, Peinf101Scf00187g03018, Peinf101Scf00190g03011, Peinf101Scf00190g04006, Peinf101Scf00190g07015, Peinf101Scf00191g33011,
Peinf101Scf00191g42003, Peinf101Scf00191g47032, Peinf101Scf00192g01001, Peinf101Scf00192g08014, Peinf101Scf00192g10045, Peinf101Scf00194g03004, Peinf101Scf00197g12034, Peinf101Scf00197g20006, Peinf101Scf00197t32001, Peinf101Scf00199g10010, Peinf101Scf00200g07016, Peinf101Scf00200g28002, Peinf101Scf00204g08007, Peinf101Scf00204g13004, Peinf101Scf00205g01001, Peinf101Scf00205g08014, Peinf101Scf00212g00012, Peinf101Scf00212g00016, Peinf101Scf00214g00008, Peinf101Scf00221g12009, Peinf101Scf00221g14020, Peinf101Scf00222g02023, Peinf101Scf00227g07002, Peinf101Scf00227g07015, Peinf101Scf00229g02002,
Peinf101Scf00229g09006, Peinf101Scf00230g06011, Peinf101Scf00234g12009, Peinf101Scf00235g06012, Peinf101Scf00235g14015, Peinf101Scf00235g16005, Peinf101Scf00235t14001, Peinf101Scf00236g10001, Peinf101Scf00236g20013, Peinf101Scf00236g23011, Peinf101Scf00236g26001, Peinf101Scf00236g26017, Peinf101Scf00241g03004, Peinf101Scf00244g12009, Peinf101Scf00244g13027, Peinf101Scf00248g03015, Peinf101Scf00249g07002, Peinf101Scf00249g08017, Peinf101Scf00249g13008, Peinf101Scf00251g05001, Peinf101Scf00251g20002, Peinf101Scf00252g03018, Peinf101Scf00255g01009, Peinf101Scf00255g10033, Peinf101Scf00255t08001,
Peinf101Scf00261g09013, Peinf101Scf00261t03001, Peinf101Scf00267g06006, Peinf101Scf00269g00023, Peinf101Scf00270g01009, Peinf101Scf00277g14019, Peinf101Scf00278g00016, Peinf101Scf00278g02011, Peinf101Scf00278g05056, Peinf101Scf00279g00001, Peinf101Scf00284g03022, Peinf101Scf00289g10012, Peinf101Scf00290g02027, Peinf101Scf00290g02029, Peinf101Scf00295g01022, Peinf101Scf00295g02012, Peinf101Scf00297g04009, Peinf101Scf00301g05022, Peinf101Scf00302g00004, Peinf101Scf00303g10004, Peinf101Scf00303g16020, Peinf101Scf00304g22002, Peinf101Scf00317g02029, Peinf101Scf00317g05004, Peinf101Scf00317g05034,
Peinf101Scf00324g04005, Peinf101Scf00330g10036, Peinf101Scf00336g01007, Peinf101Scf00336g12031, Peinf101Scf00336g14005, Peinf101Scf00336g20013, Peinf101Scf00337g06025, Peinf101Scf00337g07021, Peinf101Scf00337g07022, Peinf101Scf00338g08015, Peinf101Scf00342g09003, Peinf101Scf00346g17014, Peinf101Scf00355g00013, Peinf101Scf00357g02018, Peinf101Scf00357g02021, Peinf101Scf00357g04012, Peinf101Scf00357g11004, Peinf101Scf00359g03033, Peinf101Scf00359g06026, Peinf101Scf00359g09015, Peinf101Scf00363g07037, Peinf101Scf00363t07001, Peinf101Scf00373g01008, Peinf101Scf00373g09024, Peinf101Scf00373g37012,
Peinf101Scf00379g00001, Peinf101Scf00381g08007, Peinf101Scf00381g11007, Peinf101Scf00381g14014, Peinf101Scf00381g18014, Peinf101Scf00382g01002, Peinf101Scf00382g08012, Peinf101Scf00384g01021, Peinf101Scf00384g08003, Peinf101Scf00384g08029, Peinf101Scf00395g02052, Peinf101Scf00395g03023, Peinf101Scf00395g06044, Peinf101Scf00400g04007, Peinf101Scf00405g09008, Peinf101Scf00408g06012, Peinf101Scf00409g01003, Peinf101Scf00409g02002, Peinf101Scf00409g03011, Peinf101Scf00413g06007, Peinf101Scf00416g22004, Peinf101Scf00417g00023, Peinf101Scf00423g12007, Peinf101Scf00424g01017, Peinf101Scf00426g00004,
Peinf101Scf00426g05012, Peinf101Scf00428g04012, Peinf101Scf00434g02008, Peinf101Scf00434g02022, Peinf101Scf00437g01002, Peinf101Scf00437g06010, Peinf101Scf00441g06019, Peinf101Scf00443g05012, Peinf101Scf00445g02019, Peinf101Scf00445g27015, Peinf101Scf00458g03037, Peinf101Scf00459g01013, Peinf101Scf00461g05021, Peinf101Scf00461g07021, Peinf101Scf00464g07005, Peinf101Scf00468g00002, Peinf101Scf00468g02026, Peinf101Scf00468g04022, Peinf101Scf00468g05006, Peinf101Scf00470g01008, Peinf101Scf00470g05024, Peinf101Scf00471g00017, Peinf101Scf00471g09011, Peinf101Scf00471g14029, Peinf101Scf00471g18046,
Peinf101Scf00475g05007, Peinf101Scf00476g14002, Peinf101Scf00478g10014, Peinf101Scf00480g15007, Peinf101Scf00482g01034, Peinf101Scf00482g02020, Peinf101Scf00486g00014, Peinf101Scf00486g02011, Peinf101Scf00487g18013, Peinf101Scf00494g02010, Peinf101Scf00497g01012, Peinf101Scf00500g04033, Peinf101Scf00500g17007, Peinf101Scf00500g17020, Peinf101Scf00500t12001, Peinf101Scf00506g00018, Peinf101Scf00506g02014, Peinf101Scf00506g02038, Peinf101Scf00506g08021, Peinf101Scf00506g12023, Peinf101Scf00506g13020, Peinf101Scf00506g16031, Peinf101Scf00506g20009, Peinf101Scf00507g15003, Peinf101Scf00509g00002,
Peinf101Scf00509g04003, Peinf101Scf00510g00005, Peinf101Scf00523g02003, Peinf101Scf00523g05002, Peinf101Scf00525g02001, Peinf101Scf00530g02012, Peinf101Scf00536g04016, Peinf101Scf00540g08049, Peinf101Scf00542g00001, Peinf101Scf00543g09008, Peinf101Scf00545g00018, Peinf101Scf00545g04014, Peinf101Scf00551g01016, Peinf101Scf00552g04021, Peinf101Scf00556g01008, Peinf101Scf00558g05023, Peinf101Scf00558g08002, Peinf101Scf00558g10018, Peinf101Scf00564g00015, Peinf101Scf00564g21003, Peinf101Scf00565g10014, Peinf101Scf00567g02042, Peinf101Scf00567g03009, Peinf101Scf00567g03053, Peinf101Scf00569g04010,
Peinf101Scf00575g02016, Peinf101Scf00575g07020, Peinf101Scf00586g07005, Peinf101Scf00586g08009, Peinf101Scf00586g10027, Peinf101Scf00590g43013, Peinf101Scf00590t30001, Peinf101Scf00594g05004, Peinf101Scf00594g11025, Peinf101Scf00594g16012, Peinf101Scf00594g19023, Peinf101Scf00594g22003, Peinf101Scf00596g00005, Peinf101Scf00605g00020, Peinf101Scf00606g07014, Peinf101Scf00606g10010, Peinf101Scf00614g06024, Peinf101Scf00620g03018, Peinf101Scf00622g05003, Peinf101Scf00623g04020, Peinf101Scf00630g02015, Peinf101Scf00631g03017, Peinf101Scf00633g07045, Peinf101Scf00634g00004, Peinf101Scf00637g02006,
Peinf101Scf00637g03001, Peinf101Scf00637g07016, Peinf101Scf00645g08023, Peinf101Scf00648g00001, Peinf101Scf00650g15008, Peinf101Scf00650g20043, Peinf101Scf00650g22051, Peinf101Scf00650g25034, Peinf101Scf00650g27055, Peinf101Scf00650g27060, Peinf101Scf00652g00016, Peinf101Scf00652g04006, Peinf101Scf00652g06003, Peinf101Scf00652g12007, Peinf101Scf00652g13002, Peinf101Scf00652g13014, Peinf101Scf00657g00002, Peinf101Scf00657g08004, Peinf101Scf00659g00012, Peinf101Scf00661g00022, Peinf101Scf00664g10024, Peinf101Scf00665g00009, Peinf101Scf00665g03025, Peinf101Scf00665g03037, Peinf101Scf00665g03040,
Peinf101Scf00665g07033, Peinf101Scf00665g08033, Peinf101Scf00665g08036, Peinf101Scf00665g12001, Peinf101Scf00665g16024, Peinf101Scf00665g22054, Peinf101Scf00670g09003, Peinf101Scf00677g10009, Peinf101Scf00677g13018, Peinf101Scf00680g02012, Peinf101Scf00686g02047, Peinf101Scf00689g01001, Peinf101Scf00689g02028, Peinf101Scf00692g06015, Peinf101Scf00699g01003, Peinf101Scf00713g05023, Peinf101Scf00713g09017, Peinf101Scf00713g10018, Peinf101Scf00713g11024, Peinf101Scf00714g03003, Peinf101Scf00714g06017, Peinf101Scf00716g05005, Peinf101Scf00719g01018, Peinf101Scf00719g04016, Peinf101Scf00733g11004,
Peinf101Scf00734g06010, Peinf101Scf00734g12029, Peinf101Scf00737t03001, Peinf101Scf00750g06044, Peinf101Scf00752g04004, Peinf101Scf00755g05001, Peinf101Scf00755g05002, Peinf101Scf00755g05011, Peinf101Scf00762g09004, Peinf101Scf00763g04011, Peinf101Scf00763g05028, Peinf101Scf00766g01017, Peinf101Scf00777g02026, Peinf101Scf00778g02002, Peinf101Scf00778g07011, Peinf101Scf00782g01042, Peinf101Scf00782g05004, Peinf101Scf00782g10004, Peinf101Scf00782g10039, Peinf101Scf00782g11020, Peinf101Scf00782g12008, Peinf101Scf00782g17027, Peinf101Scf00784g04011, Peinf101Scf00787g01010, Peinf101Scf00787g02038,
Peinf101Scf00789g03019, Peinf101Scf00789g06009, Peinf101Scf00791g01019, Peinf101Scf00791g09025, Peinf101Scf00793g06018, Peinf101Scf00793g08016, Peinf101Scf00801g01007, Peinf101Scf00805g03005, Peinf101Scf00809g00015, Peinf101Scf00809g05032, Peinf101Scf00812g00006, Peinf101Scf00814g00006, Peinf101Scf00815g03006, Peinf101Scf00815g13007, Peinf101Scf00820g01034, Peinf101Scf00823g01018, Peinf101Scf00830g04003, Peinf101Scf00832g09004, Peinf101Scf00835g00014, Peinf101Scf00835g11033, Peinf101Scf00841g00004, Peinf101Scf00845g02015, Peinf101Scf00848g14008, Peinf101Scf00851g00012, Peinf101Scf00851g04015,
Peinf101Scf00856g04011, Peinf101Scf00871g09019, Peinf101Scf00872g08022, Peinf101Scf00873g00019, Peinf101Scf00879g04014, Peinf101Scf00883g04007, Peinf101Scf00888g03005, Peinf101Scf00888g06016, Peinf101Scf00889g01044, Peinf101Scf00889g01047, Peinf101Scf00889g01051, Peinf101Scf00889g02026, Peinf101Scf00889g07002, Peinf101Scf00889g10022, Peinf101Scf00889g10028, Peinf101Scf00889g13027, Peinf101Scf00889g14041, Peinf101Scf00896g03008, Peinf101Scf00902g00023, Peinf101Scf00904g02029, Peinf101Scf00909g10005, Peinf101Scf00914g07004, Peinf101Scf00914g07050, Peinf101Scf00923g04006, Peinf101Scf00930g00020,
Peinf101Scf00930g04007, Peinf101Scf00931g05034, Peinf101Scf00932g01013, Peinf101Scf00945g00014, Peinf101Scf00954g05006, Peinf101Scf00955g01026, Peinf101Scf00959g04024, Peinf101Scf00959g10011, Peinf101Scf00961g02005, Peinf101Scf00961g11021, Peinf101Scf00962g03025, Peinf101Scf00962g12001, Peinf101Scf00962g14028, Peinf101Scf00962g26069, Peinf101Scf00965g00009, Peinf101Scf00965g00021, Peinf101Scf00972g01004, Peinf101Scf00973g04010, Peinf101Scf00973g06011, Peinf101Scf00980g00013, Peinf101Scf00981g00007, Peinf101Scf00981g01028, Peinf101Scf00985g02002, Peinf101Scf00990g01014, Peinf101Scf00992g00015,
Peinf101Scf00992g04011, Peinf101Scf00994g03007, Peinf101Scf00998g02004, Peinf101Scf01001g00039, Peinf101Scf01016g06023, Peinf101Scf01016g10016, Peinf101Scf01024g05017, Peinf101Scf01030g01003, Peinf101Scf01030g05024, Peinf101Scf01033g00010, Peinf101Scf01036g01031, Peinf101Scf01043g03001, Peinf101Scf01044g06073, Peinf101Scf01050t02001, Peinf101Scf01054g01012, Peinf101Scf01061g05013, Peinf101Scf01069g00022, Peinf101Scf01072g00013, Peinf101Scf01074g00045, Peinf101Scf01077g08021, Peinf101Scf01077t15002, Peinf101Scf01081g00016, Peinf101Scf01093g03013, Peinf101Scf01093g06017, Peinf101Scf01093g08016,
Peinf101Scf01093g12017, Peinf101Scf01095g00013, Peinf101Scf01097g08016, Peinf101Scf01099g02017, Peinf101Scf01109g00001, Peinf101Scf01139g00005, Peinf101Scf01139g06016, Peinf101Scf01142g01029, Peinf101Scf01142g01036, Peinf101Scf01142g02008, Peinf101Scf01142g08003, Peinf101Scf01142g10074, Peinf101Scf01147g00019, Peinf101Scf01154g04014, Peinf101Scf01161g03023, Peinf101Scf01164g06029, Peinf101Scf01166g01014, Peinf101Scf01166g01016, Peinf101Scf01166g03014, Peinf101Scf01166g06037, Peinf101Scf01168g02012, Peinf101Scf01168g03017, Peinf101Scf01171g01002, Peinf101Scf01178t02002, Peinf101Scf01181g01022,
Peinf101Scf01186g00025, Peinf101Scf01186g02027, Peinf101Scf01190g02029, Peinf101Scf01191g01019, Peinf101Scf01192g04056, Peinf101Scf01192g09055, Peinf101Scf01195g06015, Peinf101Scf01198g00028, Peinf101Scf01200g09012, Peinf101Scf01201g05011, Peinf101Scf01203g06011, Peinf101Scf01203g13024, Peinf101Scf01203g16002, Peinf101Scf01206g00014, Peinf101Scf01208g06005, Peinf101Scf01208g07023, Peinf101Scf01214g04049, Peinf101Scf01214g04055, Peinf101Scf01221g00015, Peinf101Scf01226g00008, Peinf101Scf01234g01004, Peinf101Scf01234g01006, Peinf101Scf01234g07035, Peinf101Scf01241g09010, Peinf101Scf01242g03001,
Peinf101Scf01262g05014, Peinf101Scf01271g02030, Peinf101Scf01271g07054, Peinf101Scf01271g08014, Peinf101Scf01272g00023, Peinf101Scf01272g04018, Peinf101Scf01279g02013, Peinf101Scf01287g00008, Peinf101Scf01294g03010, Peinf101Scf01294g06046, Peinf101Scf01294g07079, Peinf101Scf01302g02005, Peinf101Scf01318g00007, Peinf101Scf01318g11019, Peinf101Scf01326t07003, Peinf101Scf01329g01014, Peinf101Scf01329g03012, Peinf101Scf01330g00016, Peinf101Scf01332g02015, Peinf101Scf01348g02016, Peinf101Scf01348g03012, Peinf101Scf01348g07008, Peinf101Scf01349g01014, Peinf101Scf01349g09002, Peinf101Scf01353g02007,
Peinf101Scf01357g00002, Peinf101Scf01357g01028, Peinf101Scf01368g06028, Peinf101Scf01368g08039, Peinf101Scf01376g00003, Peinf101Scf01380g02016, Peinf101Scf01380g03015, Peinf101Scf01380g07007, Peinf101Scf01380g08054, Peinf101Scf01409g00022, Peinf101Scf01426g00016, Peinf101Scf01427g01009, Peinf101Scf01430t00002, Peinf101Scf01430t00003, Peinf101Scf01436g01034, Peinf101Scf01436g11020, Peinf101Scf01447g02001, Peinf101Scf01452g11024, Peinf101Scf01452g16032, Peinf101Scf01452g17009, Peinf101Scf01466g00004, Peinf101Scf01468g03038, Peinf101Scf01468g03039, Peinf101Scf01468g07023, Peinf101Scf01482g09006,
Peinf101Scf01482g09016, Peinf101Scf01482g13028, Peinf101Scf01519g08003, Peinf101Scf01537g00021, Peinf101Scf01537g01026, Peinf101Scf01537g01041, Peinf101Scf01538g01021, Peinf101Scf01553g04014, Peinf101Scf01556g03045, Peinf101Scf01556g06009, Peinf101Scf01556g07015, Peinf101Scf01556g08042, Peinf101Scf01556g08050, Peinf101Scf01556g10034, Peinf101Scf01564g00018, Peinf101Scf01580g06030, Peinf101Scf01605g05003, Peinf101Scf01611g03016, Peinf101Scf01611g04012, Peinf101Scf01611g05008, Peinf101Scf01631g01036, Peinf101Scf01632g03003, Peinf101Scf01632g07006, Peinf101Scf01632g07011, Peinf101Scf01632g07042,
Peinf101Scf01633g03009, Peinf101Scf01633g06011, Peinf101Scf01633g08029, Peinf101Scf01633g10027, Peinf101Scf01642g01026, Peinf101Scf01646g00003, Peinf101Scf01648g06004, Peinf101Scf01666g01017, Peinf101Scf01673g04013, Peinf101Scf01680g00015, Peinf101Scf01701g00007, Peinf101Scf01707g00007, Peinf101Scf01724g02025, Peinf101Scf01730g00032, Peinf101Scf01732g06002, Peinf101Scf01733g01015, Peinf101Scf01734g01036, Peinf101Scf01734g02016, Peinf101Scf01734g06049, Peinf101Scf01738g02005, Peinf101Scf01738g05008, Peinf101Scf01738g06007, Peinf101Scf01740g01007, Peinf101Scf01767g00011, Peinf101Scf01772g02020,
Peinf101Scf01775g06028, Peinf101Scf01775g08023, Peinf101Scf01786g06025, Peinf101Scf01786g08031, Peinf101Scf01786g09043, Peinf101Scf01804g00029, Peinf101Scf01820g00006, Peinf101Scf01822g06017, Peinf101Scf01833g01031, Peinf101Scf01836g07020, Peinf101Scf01844g03020, Peinf101Scf01847g00018, Peinf101Scf01858g02032, Peinf101Scf01889g01035, Peinf101Scf01889g08019, Peinf101Scf01889g08041, Peinf101Scf01889g08042, Peinf101Scf01889g09039, Peinf101Scf01926g00002, Peinf101Scf01926g01004, Peinf101Scf01932g03022, Peinf101Scf01933g00026, Peinf101Scf01933g01023, Peinf101Scf01945g03021, Peinf101Scf01945g09017,
Peinf101Scf01961g00026, Peinf101Scf01964g00019, Peinf101Scf01969g00032, Peinf101Scf01969g05047, Peinf101Scf01969g05049, Peinf101Scf01969t01002, Peinf101Scf01976g01007, Peinf101Scf01982g05013, Peinf101Scf01997g02006, Peinf101Scf02008g01023, Peinf101Scf02008g01024, Peinf101Scf02008g01035, Peinf101Scf02008g03022, Peinf101Scf02017g00017, Peinf101Scf02027g00009, Peinf101Scf02037g01001, Peinf101Scf02042t00001, Peinf101Scf02044g00011, Peinf101Scf02073g02023, Peinf101Scf02085g02011, Peinf101Scf02122g00018, Peinf101Scf02154g01004, Peinf101Scf02160g03024, Peinf101Scf02175g00006, Peinf101Scf02187g02012,
Peinf101Scf02200g00015, Peinf101Scf02204g01011, Peinf101Scf02206g01009, Peinf101Scf02206g06030, Peinf101Scf02215g01005, Peinf101Scf02216g00012, Peinf101Scf02217g00004, Peinf101Scf02242g00027, Peinf101Scf02279g01031, Peinf101Scf02292g05001, Peinf101Scf02312g00021, Peinf101Scf02312g01038, Peinf101Scf02317g00038, Peinf101Scf02318g03006, Peinf101Scf02318g05021, Peinf101Scf02318g06027, Peinf101Scf02318g06028, Peinf101Scf02318g07036, Peinf101Scf02339g02023, Peinf101Scf02339g03016, Peinf101Scf02347g01028, Peinf101Scf02382g02043, Peinf101Scf02382g08003, Peinf101Scf02382t06001, Peinf101Scf02393g02016,
Peinf101Scf02441g00001, Peinf101Scf02441g00021, Peinf101Scf02470g01034, Peinf101Scf02476g00021, Peinf101Scf02496g00002, Peinf101Scf02501g01023, Peinf101Scf02502g02032, Peinf101Scf02545g00011, Peinf101Scf02569g03018, Peinf101Scf02573g01016, Peinf101Scf02573g02023, Peinf101Scf02575g00002, Peinf101Scf02602g02044, Peinf101Scf02616g00012, Peinf101Scf02627g00015, Peinf101Scf02665g01005, Peinf101Scf02665g01020, Peinf101Scf02666g00017, Peinf101Scf02672g00007, Peinf101Scf02678g00021, Peinf101Scf02681g00018, Peinf101Scf02683g01016, Peinf101Scf02685g02002, Peinf101Scf02685g02025, Peinf101Scf02687g00047,
Peinf101Scf02701g01019, Peinf101Scf02706g03023, Peinf101Scf02713g00025, Peinf101Scf02713g00036, Peinf101Scf02714g00031, Peinf101Scf02728g00038, Peinf101Scf02736g00005, Peinf101Scf02757g01007, Peinf101Scf02757g02045, Peinf101Scf02757g03065, Peinf101Scf02774g01020, Peinf101Scf02805g00002, Peinf101Scf02845g00015, Peinf101Scf02872g01029, Peinf101Scf02872g01030, Peinf101Scf02872t01002, Peinf101Scf02889g00032, Peinf101Scf02898g01024, Peinf101Scf02898g01028, Peinf101Scf02920g02009, Peinf101Scf02920g02064, Peinf101Scf02985g01004, Peinf101Scf02989g00008, Peinf101Scf03005g06013, Peinf101Scf03005g07035,
Peinf101Scf03074g00007, Peinf101Scf03097g00033, Peinf101Scf03119g00003, Peinf101Scf03137g00050, Peinf101Scf03171g01035, Peinf101Scf03187g02028, Peinf101Scf03256g00006, Peinf101Scf03264g00008, Peinf101Scf03294g00009, Peinf101Scf03326g00005, Peinf101Scf03344g00012, Peinf101Scf03408g00003, Peinf101Scf03409g00019, Peinf101Scf03430g00012, Peinf101Scf03510g01020, Peinf101Scf03522g00011, Peinf101Scf03526g01026, Peinf101Scf03526g02031, Peinf101Scf03531g00027, Peinf101Scf03531g00034, Peinf101Scf03539g00008, Peinf101Scf03539g00028, Peinf101Scf03555g00020, Peinf101Scf03558g00001, Peinf101Scf03618g00005,
Peinf101Scf03622g00016, Peinf101Scf03661g00029, Peinf101Scf03679t03001, Peinf101Scf03683g01015, Peinf101Scf03699g00011, Peinf101Scf03731g00003, Peinf101Scf03742g00007, Peinf101Scf03744g00039, Peinf101Scf03812g00004, Peinf101Scf03816g00033, Peinf101Scf03845g00014, Peinf101Scf03850g00019, Peinf101Scf03855g00028, Peinf101Scf03855g00042, Peinf101Scf03867g00012, Peinf101Scf03898g00014, Peinf101Scf03898g00015, Peinf101Scf03964g00012, Peinf101Scf03994g02013, Peinf101Scf04008g00018, Peinf101Scf04011g00004, Peinf101Scf04017g01067, Peinf101Scf04017g01082, Peinf101Scf04021t00001, Peinf101Scf04081g00004,
Peinf101Scf04155g00011, Peinf101Scf04218g00001, Peinf101Scf04304t00001, Peinf101Scf04311g00027, Peinf101Scf04380g00018, Peinf101Scf04462g00008, Peinf101Scf04526g00015, Peinf101Scf04556g00009, Peinf101Scf04589g00004, Peinf101Scf04640g00028, Peinf101Scf04648g00003, Peinf101Scf04669g00013, Peinf101Scf04669g00018, Peinf101Scf04686g00004, Peinf101Scf04686g00018, Peinf101Scf04736g00016, Peinf101Scf04858g00011, Peinf101Scf04888g00011, Peinf101Scf04901g00017, Peinf101Scf04943g00010, Peinf101Scf04969g00008, Peinf101Scf05013g00009, Peinf101Scf05020g00006, Peinf101Scf05020g00013, Peinf101Scf05020g00043,
Peinf101Scf05095g01023, Peinf101Scf05096g00030, Peinf101Scf05293g00002, Peinf101Scf05332g00015, Peinf101Scf05340g01002, Peinf101Scf05358g00022, Peinf101Scf05363g00069, Peinf101Scf05410g00019, Peinf101Scf05472g00001, Peinf101Scf05489g00012, Peinf101Scf05561g00003, Peinf101Scf05577g00057, Peinf101Scf05625g00001, Peinf101Scf05644g00010, Peinf101Scf05729g00008, Peinf101Scf05729g00012, Peinf101Scf05756g00012, Peinf101Scf05882g00005, Peinf101Scf05953t00001, Peinf101Scf05961t00001, Peinf101Scf06086g00019, Peinf101Scf06604g00014, Peinf101Scf06604g00015, Peinf101Scf06747g00018, Peinf101Scf07165g00008,
Peinf101Scf07184g00015, Peinf101Scf07282g00006, Peinf101Scf07448g00008, Peinf101Scf07708g00004, Peinf101Scf07842g00001, Peinf101Scf08167g00009, Peinf101Scf09766g00002, Peinf101Scf09965g00001, Peinf101Scf10575t00001, Peinf101Scf10864g00004, Peinf101Scf10978g00002, Peinf101Scf12610g00004, Peinf101Scf13270g00003, Peinf101Scf14971g00003, Peinf101Scf16085g00006, Peinf101Scf16538g00008, Peinf101Scf16857g00001, Peinf101Scf17931g00003
